Phospholipid metabolism in Pseudodesulfovibrio senegalensis

Class: Lipid metabolism. Proteins placed by automatic annotation (unreviewed entries).

Member: acyl phosphate:glycerol-3-phosphate acyltransferase (EC 2.3.1.275). Genes: plsY (F8A88_03715, A0A6N6N5N6)
  an acyl phosphate + sn-glycerol 3-phosphate = a 1-acyl-sn-glycero-3-phosphate + phosphate [RHEA:34075]
Member: phosphate acyltransferase (EC 2.3.1.274). Genes: plsX (F8A88_06530, A0A6N6N4H5)
  a fatty acyl-[ACP] + phosphate = an acyl phosphate + holo-[ACP] [RHEA:42292]
